# Limonene and pinene degradation - Roseovarius faecimaris
KEGG pathway rom00903
Organism: Roseovarius faecimaris (Prokaryotes > Bacteria > Alphaproteobacteria > Roseovarius)
Derived from the reference map by orthology, which does not show that the pathway is active here.
Class: Metabolism > Metabolism of terpenoids and polyketides

Reactions:
  (3S,6R)-6-Isopropenyl-3-methyl-2-oxo-oxepanone => (5R)-6-Hydroxy-5-isopropenyl-2-methylhexanoate. (3S,6R)-6-Isopropenyl-3-methyl-2-oxo-oxepanone + H2O <=> (5R)-6-Hydroxy-5-isopropenyl-2-methylhexanoate (R06391, EC 3.1.1.83). Catalysed by epsilon-lactone hydrolase: EI983_03110, EI983_14370.
  (4R,7R)-4-Isopropenyl-7-methyl-2-oxo-oxepanone => (3R)-6-Hydroxy-3-isopropenyl-heptanoate. (4R,7R)-4-Isopropenyl-7-methyl-2-oxo-oxepanone + H2O <=> (3R)-6-Hydroxy-3-isopropenyl-heptanoate (R06390, EC 3.1.1.83). Catalysed by epsilon-lactone hydrolase: EI983_03110, EI983_14370.
  Perillyl aldehyde => Perillic acid. Perillyl aldehyde + H2O + NAD+ <=> Perillic acid + NADH + H+ (R06366, EC 1.2.1.3). Catalysed by aldehyde dehydrogenase (NAD+): EI983_15095, EI983_16560, EI983_11215.
  (3S,6S)-6-Isopropenyl-3-methyl-2-oxo-oxepanone => (5S)-6-Hydroxy-5-isopropenyl-2-methylhexanoate. (3S,6S)-6-Isopropenyl-3-methyl-2-oxo-oxepanone + H2O <=> (5S)-6-Hydroxy-5-isopropenyl-2-methylhexanoate (R06393, EC 3.1.1.83). Catalysed by epsilon-lactone hydrolase: EI983_03110, EI983_14370.
  (4S,7R)-4-Isopropenyl-7-methyl-2-oxo-oxepanone => (3S)-6-Hydroxy-3-isopropenyl-heptanoate. (4S,7R)-4-Isopropenyl-7-methyl-2-oxo-oxepanone + H2O <=> (3S)-6-Hydroxy-3-isopropenyl-heptanoate (R06392, EC 3.1.1.83). Catalysed by epsilon-lactone hydrolase: EI983_03110, EI983_14370.
